Tricarboxylic acid cycle in Arabis nemorensis

Class: Carbohydrate metabolism. Proteins placed by automatic annotation (unreviewed entries).

Sub-pathway: succinate from succinyl-CoA (ligase route)
Step 1 of 1: succinate--CoA ligase (ADP-forming) (EC 6.2.1.5). Genes: ANE_LOCUS10326 (A0A565BEZ9), ANE_LOCUS24138 (A0A565CJF6), ANE_LOCUS27948 (A0A565CVC5)
  succinate + ATP + CoA = succinyl-CoA + ADP + phosphate [RHEA:17661]

Sub-pathway: fumarate from succinate (eukaryal route)
Step 1 of 1: succinate dehydrogenase (EC 1.3.5.1). Genes: ANE_LOCUS14657 (A0A565BS39), ANE_LOCUS19862 (A0A565C756), ANE_LOCUS28537 (A0A565CWH5), ANE_LOCUS28723 (A0A565CX14)
  a quinone + succinate = fumarate + a quinol [RHEA:40523]

Not placed at a step:
Other members. Genes: ANE_LOCUS18170 (A0A565C250)
